MapMan bin: External stimuli response > virus > virus movement
Species: Glycine max
Database: MapMan bin assignment (PLAZA 5.0)
Identifier: 26.11.1
Parent bin: External stimuli response > virus
Child terms with annotated genes: External stimuli response > virus > virus movement > plasmodesmal protein (PDLP) (18)

External stimuli response > virus > virus movement > plasmodesmal protein (PDLP) (18):
Glyma.03G029501, LOC100775289, LOC100781414, LOC100781821, LOC100784759, LOC100786830, LOC100795002, LOC100795973, LOC100800560, LOC100801285, LOC100806098, LOC100808107, LOC100809227, LOC100810212, LOC100811615, LOC100813400, LOC100817574, LOC100818939
